Organism: Oxobacter pfennigii. Proteins placed by automatic annotation (unreviewed entries).

Sub-pathway: phosphatidylglycerol from CDP-diacylglycerol
Step 1 of 2: CDP-diacylglycerol--glycerol-3-phosphate 1-phosphatidyltransferase (EC 2.7.8.5). Genes: pgsA_2 (OXPF_20540, A0A0P8W735), pgsA_5 (OXPF_42700, A0A0P8WJY0), pgsA_4 (OXPF_36280, A0A0P8WKJ7)
  a CDP-1,2-diacyl-sn-glycerol + sn-glycerol 3-phosphate = a 1,2-diacyl-sn-glycero-3-phospho-(1'-sn-glycero-3'-phosphate) + CMP + H(+) [RHEA:12593]

Pathway: phosphatidylglycerol biosynthesis (phospholipid metabolism) in Oxobacter pfennigii.
